UMP biosynthesis via de novo pathway in Pluvianellus socialis

Class: Pyrimidine metabolism. Proteins placed by automatic annotation (unreviewed entries).

Sub-pathway: orotate from (S)-dihydroorotate (quinone route)
Step 1 of 1: dihydroorotate dehydrogenase (quinone) (EC 1.3.5.2). Genes: Dhodh (PLUSOC_R14239, A0A7L3DSA1)
  (S)-dihydroorotate + a quinone = orotate + a quinol [RHEA:30187]

Sub-pathway: UMP from orotate
Step 2 of 2: orotidine-5'-phosphate decarboxylase (EC 4.1.1.23); orotate phosphoribosyltransferase (EC 2.4.2.10). Genes: Umps (PLUSOC_R13477, A0A7L3CTB7)
  orotidine 5'-phosphate + H(+) = UMP + CO2 [RHEA:11596]
  orotidine 5'-phosphate + diphosphate = orotate + 5-phospho-alpha-D-ribose 1-diphosphate [RHEA:10380]
